Organism: Alicyclobacillus vulcanalis. Proteins placed by automatic annotation (unreviewed entries).

Sub-pathway: chorismate from D-erythrose 4-phosphate and phosphoenolpyruvate
Step 2 of 7: 3-dehydroquinate synthase (EC 4.2.3.4). Genes: aroB (SAMN05421799_10844, A0A1N7NDQ7)
  7-phospho-2-dehydro-3-deoxy-D-arabino-heptonate = 3-dehydroquinate + phosphate [RHEA:21968]
Step 3 of 7: 3-dehydroquinate dehydratase (EC 4.2.1.10). Genes: aroQ (SAMN05421799_10284, A0A1N7KP40)
  3-dehydroquinate = 3-dehydroshikimate + H2O [RHEA:21096]
Step 4 of 7: shikimate dehydrogenase (NADP(+)) (EC 1.1.1.25). Genes: aroE (SAMN05421799_102311, A0A1N7L0B5)
  shikimate + NADP(+) = 3-dehydroshikimate + NADPH + H(+) [RHEA:17737]
Step 5 of 7: shikimate kinase (EC 2.7.1.71). Genes: aroK (SAMN05421799_10292, A0A1N7KPH5)
  shikimate + ATP = 3-phosphoshikimate + ADP + H(+) [RHEA:13121]
Step 6 of 7: 3-phosphoshikimate 1-carboxyvinyltransferase (EC 2.5.1.19). Genes: aroA (SAMN05421799_11079, A0A1N7NZ18)
  3-phosphoshikimate + phosphoenolpyruvate = 5-O-(1-carboxyvinyl)-3-phosphoshikimate + phosphate [RHEA:21256]
Step 7 of 7: chorismate synthase (EC 4.2.3.5). Genes: aroC (SAMN05421799_10843, A0A1N7NDK0)
  5-O-(1-carboxyvinyl)-3-phosphoshikimate = chorismate + phosphate [RHEA:21020]

Pathway: chorismate biosynthesis (metabolic intermediate biosynthesis) in Alicyclobacillus vulcanalis.
